Pathway: Amino sugar and nucleotide sugar metabolism - Janthinobacterium tructae
KEGG pathway jas00520
Organism: Janthinobacterium tructae (Prokaryotes > Bacteria > Betaproteobacteria > Janthinobacterium)
Derived from the reference map by orthology, which does not show that the pathway is active here.
Class: Metabolism > Glycan biosynthesis and metabolism

UDP-MurNAc biosynthesis, Fru-6P => UDP-MurNAc (module M00995, complete in this genome):
Step 1: D-Fructose 6-phosphate => D-Glucosamine 6-phosphate. L-Glutamine + D-Fructose 6-phosphate <=> L-Glutamate + D-Glucosamine 6-phosphate (R00768, EC 2.6.1.16). Catalysed by glutamine---fructose-6-phosphate transaminase (isomerizing): glmS (FJQ89_18545), FJQ89_24265.
Step 2: D-Glucosamine 6-phosphate <=> alpha-D-Glucosamine 1-phosphate. alpha-D-Glucosamine 1-phosphate <=> D-Glucosamine 6-phosphate (R02060, EC 5.4.2.10). Catalysed by phosphoglucosamine mutase: glmM (FJQ89_01070).
Step 3: alpha-D-Glucosamine 1-phosphate => N-Acetyl-alpha-D-glucosamine 1-phosphate. Acetyl-CoA + alpha-D-Glucosamine 1-phosphate <=> CoA + N-Acetyl-alpha-D-glucosamine 1-phosphate (R05332, EC 2.3.1.157). Catalysed by bifunctional UDP-N-acetylglucosamine pyrophosphorylase / glucosamine-1-phosphate N-acetyltransferase: glmU (FJQ89_18565).
Step 4: N-Acetyl-alpha-D-glucosamine 1-phosphate => UDP-N-acetyl-alpha-D-glucosamine. UTP + N-Acetyl-alpha-D-glucosamine 1-phosphate <=> Diphosphate + UDP-N-acetyl-alpha-D-glucosamine (R00416, EC 2.7.7.23). Catalysed by bifunctional UDP-N-acetylglucosamine pyrophosphorylase / glucosamine-1-phosphate N-acetyltransferase: glmU.
Step 5: UDP-N-acetyl-alpha-D-glucosamine => UDP-N-acetyl-3-(1-carboxyvinyl)-D-glucosamine. Phosphoenolpyruvate + UDP-N-acetyl-alpha-D-glucosamine <=> UDP-N-acetyl-3-(1-carboxyvinyl)-D-glucosamine + Orthophosphate (R00660, EC 2.5.1.7). Catalysed by UDP-N-acetylglucosamine 1-carboxyvinyltransferase: murA (FJQ89_17670).
Step 6: UDP-N-acetyl-3-(1-carboxyvinyl)-D-glucosamine => UDP-N-acetylmuramate. UDP-N-acetylmuramate + NAD+ <=> UDP-N-acetyl-3-(1-carboxyvinyl)-D-glucosamine + NADH + H+ (R03191, EC 1.3.1.98). Catalysed by UDP-N-acetylmuramate dehydrogenase: murB (FJQ89_25495). Alternatively: UDP-N-acetylmuramate + NADP+ <=> UDP-N-acetyl-3-(1-carboxyvinyl)-D-glucosamine + NADPH + H+ (R03192, EC 1.3.1.98). Catalysed by UDP-N-acetylmuramate dehydrogenase: murB.

UDP-MurNAc biosynthesis, anhMurNAc => UDP-MurNAc (module M00996, complete in this genome):
Step 1: 1,6-Anhydro-N-acetyl-beta-muramate => N-Acetylmuramic acid 6-phosphate. ATP + 1,6-Anhydro-N-acetyl-beta-muramate + H2O <=> ADP + N-Acetylmuramic acid 6-phosphate (R12755, EC 2.7.1.170). Catalysed by anhydro-N-acetylmuramic acid kinase: FJQ89_22025.
Step 2: N-Acetylmuramic acid 6-phosphate => N-Acetylmuramate. N-Acetylmuramic acid 6-phosphate + H2O <=> N-Acetylmuramate + Orthophosphate (R11785, EC 3.1.3.105). Catalysed by N-acetyl-D-muramate 6-phosphate phosphatase: FJQ89_24600.
Step 3: N-Acetylmuramate => N-Acetylmuramic acid alpha-1-phosphate. N-Acetylmuramate + ATP <=> N-Acetylmuramic acid alpha-1-phosphate + ADP (R11024, EC 2.7.1.221). Catalysed by N-acetylmuramate 1-kinase: FJQ89_16470.
Step 4: N-Acetylmuramic acid alpha-1-phosphate => UDP-N-acetylmuramate. N-Acetylmuramic acid alpha-1-phosphate + UTP <=> UDP-N-acetylmuramate + Diphosphate (R11025, EC 2.7.7.99). Catalysed by N-acetyl-alpha-D-muramate 1-phosphate uridylyltransferase: FJQ89_16475.

UDP-Glc biosynthesis, Glc => UDP-Glc (module M00549, complete in this genome):
Step 1: alpha-D-Glucose => alpha-D-Glucose 6-phosphate. ATP + alpha-D-Glucose <=> ADP + alpha-D-Glucose 6-phosphate (R01786, EC 2.7.1.2). Catalysed by glucokinase: FJQ89_01375, FJQ89_23585.
Step 2: alpha-D-Glucose 6-phosphate <=> D-Glucose 1-phosphate. D-Glucose 1-phosphate <=> alpha-D-Glucose 6-phosphate (R00959, EC 5.4.2.2). Catalysed by phosphoglucomutase: FJQ89_13360; phosphomannomutase / phosphoglucomutase: FJQ89_14485.
Step 3: D-Glucose 1-phosphate <=> UDP-glucose. UTP + D-Glucose 1-phosphate <=> Diphosphate + UDP-glucose (R00289, EC 2.7.7.9). Catalysed by UTP--glucose-1-phosphate uridylyltransferase: galU (FJQ89_02135); UTP---glucose-1-phosphate uridylyltransferase: FJQ89_25130.

GDP-Man biosynthesis, Fru-6P => GDP-Man (module M01000, complete in this genome):
Step 1: D-Fructose 6-phosphate <=> D-Mannose 6-phosphate. D-Mannose 6-phosphate <=> D-Fructose 6-phosphate (R00772, EC 5.3.1.8). Catalysed by mannose-1-phosphate guanylyltransferase / mannose-6-phosphate isomerase: FJQ89_25135.
Step 2: D-Mannose 6-phosphate <=> D-Mannose 1-phosphate (R01818, EC 5.4.2.8). Catalysed by phosphomannomutase / phosphoglucomutase: FJQ89_14485.
Step 3: D-Mannose 1-phosphate <=> GDP-mannose. GTP + D-Mannose 1-phosphate <=> Diphosphate + GDP-mannose (R00885, EC 2.7.7.13). Catalysed by mannose-1-phosphate guanylyltransferase / mannose-6-phosphate isomerase: FJQ89_25135.

Further reactions:
UDP-glucose => UDP-glucuronate. UDP-glucose + H2O + 2 NAD+ <=> UDP-glucuronate + 2 NADH + 2 H+ (R00286, EC 1.1.1.22). Catalysed by UDPglucose 6-dehydrogenase: FJQ89_24675.
N-Acetyl-D-glucosamine => N-Acetyl-D-glucosamine 6-phosphate. ATP + N-Acetyl-D-glucosamine <=> ADP + N-Acetyl-D-glucosamine 6-phosphate (R01201, EC 2.7.1.59). Catalysed by N-acetylglucosamine kinase: FJQ89_03380.
UDP-glucose <=> UDP-alpha-D-galactose (R00291, EC 5.1.3.2). Catalysed by UDP-glucose 4-epimerase: galE (FJQ89_16130).
UDP-N-acetyl-alpha-D-glucosamine <=> UDP-N-acetyl-D-galactosamine (R00418, EC 5.1.3.7). Catalysed by UDP-N-acetylglucosamine/UDP-N-acetyl-alpha-D-glucosaminouronate 4-epimerase: FJQ89_04880.
UDP-N-acetyl-alpha-D-glucosamine <=> UDP-N-acetyl-D-mannosamine (R00420, EC 5.1.3.14). Catalysed by UDP-N-acetylglucosamine 2-epimerase (non-hydrolysing): FJQ89_04930.
Chitin => N-Acetyl-D-glucosamine. Chitin + H2O <=> N-Acetyl-D-glucosamine + Chitin (R01206, EC 3.2.1.14). Catalysed by chitinase: FJQ89_04520, FJQ89_11090, FJQ89_24215, FJQ89_27285.
N-Acetyl-D-glucosamine 6-phosphate => D-Glucosamine 6-phosphate. N-Acetyl-D-glucosamine 6-phosphate + H2O <=> D-Glucosamine 6-phosphate + Acetate (R02059, EC 3.5.1.25). Catalysed by N-acetylglucosamine-6-phosphate deacetylase: FJQ89_03365, nagA (FJQ89_24270).
N-Acetyl-D-glucosamine => N-Acetyl-alpha-D-glucosamine 1-phosphate. N-Acetyl-D-glucosamine + ATP <=> N-Acetyl-alpha-D-glucosamine 1-phosphate + ADP (R08968, EC 2.7.1.162, 2.7.1.-). Catalysed by N-acetylmuramate 1-kinase: FJQ89_16470.
D-Glucosamine => D-Glucosamine 6-phosphate. ATP + D-Glucosamine <=> ADP + D-Glucosamine 6-phosphate (R01961, EC 2.7.1.8). Catalysed by glucosamine kinase: FJQ89_24280.
Chitin => Chitobiose. Chitin + H2O <=> Chitobiose + Chitin (R02334, EC 3.2.1.14). Catalysed by chitinase: FJQ89_04520, FJQ89_11090, FJQ89_24215, FJQ89_27285.
Chitobiose => N-Acetyl-D-glucosamine. Chitobiose + H2O <=> 2 N-Acetyl-D-glucosamine (R00022, EC 3.2.1.52). Catalysed by beta-N-acetylhexosaminidase: nagZ (FJQ89_16550), FJQ89_24245.
N-Acetylmuramic acid 6-phosphate <=> N-Acetyl-D-glucosamine 6-phosphate. (R)-Lactate + N-Acetyl-D-glucosamine 6-phosphate <=> N-Acetylmuramic acid 6-phosphate + H2O (R08555, EC 4.2.1.126). Catalysed by N-acetylmuramic acid 6-phosphate etherase: FJQ89_18015.
alpha-D-Glucose 6-phosphate <=> beta-D-Fructose 6-phosphate (R02740, EC 5.3.1.9). Catalysed by glucose-6-phosphate isomerase: FJQ89_12390.
alpha-D-Glucose 6-phosphate <=> D-Fructose 6-phosphate (R13199, EC 5.3.1.9). Catalysed by glucose-6-phosphate isomerase: FJQ89_12390.
D-Glucose 1-phosphate => dTDP-glucose. dTTP + D-Glucose 1-phosphate <=> Diphosphate + dTDP-glucose (R02328, EC 2.7.7.24). Catalysed by glucose-1-phosphate thymidylyltransferase: rfbA (FJQ89_13845), rfbA (FJQ89_16115), rfbA (FJQ89_16200).
Arabinan => L-Arabinose. Arabinan + H2O <=> Arabinan + L-Arabinose (R01762, EC 3.2.1.55). Catalysed by alpha-L-arabinofuranosidase: FJQ89_19310.
D-Mannose => D-Mannose 6-phosphate. Protein N(pi)-phospho-L-histidine + D-Mannose <=> Protein histidine + D-Mannose 6-phosphate (R02630, EC 2.7.1.191). Catalysed by mannose PTS system EIIA component: FJQ89_21680.
GDP-mannose => GDP-D-mannuronate. GDP-mannose + H2O + 2 NAD+ <=> GDP-D-mannuronate + 2 NADH + 2 H+ (R00880, EC 1.1.1.132). Catalysed by GDP-mannose 6-dehydrogenase: FJQ89_25120.
D-Fructose => D-Fructose 6-phosphate. ATP + D-Fructose <=> ADP + D-Fructose 6-phosphate (R00760, EC 2.7.1.4). Catalysed by fructokinase: FJQ89_01360.

Modules complete in this genome:
UDP-Glc biosynthesis, Glc => UDP-Glc (M00549)
UDP-GlcNAc biosynthesis, prokaryotes, Fru-6P => UDP-GlcNAc (M00909)
UDP-MurNAc biosynthesis, Fru-6P => UDP-MurNAc (M00995)
UDP-MurNAc biosynthesis, anhMurNAc => UDP-MurNAc (M00996)
GDP-Man biosynthesis, Fru-6P => GDP-Man (M01000)
